AGORA2 Lactobacillus animalis ERR2221280: Purine synthesis
Organism: Lactobacillus animalis ERR2221280
11 reactions and 13 genes.
Reactions are grouped by the subsystem they have in other AGORA2 strains.

reaction | equation | compartment | EC | gene rule | PMID
adenylsuccinate lyase | N6-(1,2-Dicarboxyethyl)-AMP ⇌ AMP + Fumarate | cytoplasm | 4.3.2.2 | ERR2221280.contigs.RAST.CDS.1552 | -
adenylosuccinate lyase | (S)-2-[5-Amino-1-(5-phospho-D-ribosyl)imidazole-4-carboxamido]succinate ⇌ 5-Amino-1-(5-Phospho-D-ribosyl)imidazole-4-carboxamide + Fumarate | cytoplasm | 4.3.2.2 | ERR2221280.contigs.RAST.CDS.1552 | -
Phosphoribosylaminoimidazolecarboxamide Formyltransferase | 10-Formyltetrahydrofolate + 5-Amino-1-(5-Phospho-D-ribosyl)imidazole-4-carboxamide ⇌ 5-Formamido-1-(5-phospho-D-ribosyl)imidazole-4-carboxamide + 5,6,7,8-Tetrahydrofolate | cytoplasm | 2.1.2.3 | ERR2221280.contigs.RAST.CDS.1540 and ERR2221280.contigs.RAST.CDS.1540 | -
IMP Cyclohydrolase | H2O + IMP ⇌ 5-Formamido-1-(5-phospho-D-ribosyl)imidazole-4-carboxamide | cytoplasm | 2.1.2.3, 3.5.4.10 | ERR2221280.contigs.RAST.CDS.1540 and ERR2221280.contigs.RAST.CDS.1540 | -
Glutamine Phosphoribosyldiphosphate Amidotransferase | L-glutamine + H2O + 5-Phospho-alpha-D-ribose 1-diphosphate → L-glutamate + Diphosphate + 5-Phospho-beta-D-ribosylamine | cytoplasm | 2.4.2.14 | ERR2221280.contigs.RAST.CDS.1543 | -
phosphoribosylglycinamide synthetase | ATP + Glycine + 5-Phospho-beta-D-ribosylamine → ADP + N1-(5-Phospho-D-ribosyl)glycinamide + H+ + phosphate | cytoplasm | 6.3.4.13 | ERR2221280.contigs.RAST.CDS.1539 | -
phosphoribosylglycinamide formyltransferase, irreversible | 10-Formyltetrahydrofolate + N1-(5-Phospho-D-ribosyl)glycinamide → N2-Formyl-N1-(5-phospho-D-ribosyl)glycinamide + H+ + 5,6,7,8-Tetrahydrofolate | cytoplasm | 2.1.2.2 | ERR2221280.contigs.RAST.CDS.1541 | -
Phosphoribosylformylglycinamidine Synthase | ATP + N2-Formyl-N1-(5-phospho-D-ribosyl)glycinamide + L-glutamine + H2O → ADP + 2-(Formamido)-N1-(5-phospho-D-ribosyl)acetamidine + L-glutamate + H+ + phosphate | cytoplasm | 6.3.5.3 | ERR2221280.contigs.RAST.CDS.1544 and ERR2221280.contigs.RAST.CDS.1546 and ERR2221280.contigs.RAST.CDS.1545 | -
phosphoribosylaminoimidazole synthase | ATP + 2-(Formamido)-N1-(5-phospho-D-ribosyl)acetamidine → ADP + 5-amino-1-(5-phospho-D-ribosyl)imidazole + 2 H+ + phosphate | cytoplasm | 6.3.3.1 | ERR2221280.contigs.RAST.CDS.1542 | -
Phosphoribosylaminoimidazole carboxylase | 5-amino-1-(5-phospho-D-ribosyl)imidazole + ATP + Bicarbonate → 5-amino-1-(5-phospho-D-ribosyl)imidazole-4-carboxylate + ADP + H+ + phosphate | cytoplasm | 4.1.1.21 | (ERR2221280.contigs.RAST.CDS.1553 or ERR2221280.contigs.RAST.CDS.1749) and ERR2221280.contigs.RAST.CDS.1554 | -
phosphoribosylaminoimidazolesuccinocarboxamide synthase | 5-amino-1-(5-phospho-D-ribosyl)imidazole-4-carboxylate + L-aspartate + ATP → (S)-2-[5-Amino-1-(5-phospho-D-ribosyl)imidazole-4-carboxamido]succinate + ADP + H+ + phosphate | cytoplasm | 6.3.2.6 | ERR2221280.contigs.RAST.CDS.1547 | -